# Glutathione metabolism - Thermovibrio ammonificans
KEGG pathway tam00480
Organism: Thermovibrio ammonificans (Prokaryotes > Bacteria > Aquificota > Thermovibrio)
Genes are placed on KEGG's reference pathway by orthology. The organism may not use every step.
Class: Metabolism > Metabolism of other amino acids

Reactions:
- L-Glutamate => gamma-L-Glutamyl-L-cysteine. ATP + L-Glutamate + L-Cysteine <=> ADP + Orthophosphate + gamma-L-Glutamyl-L-cysteine (R00894, EC 6.3.2.2). Catalysed by glutamate---cysteine ligase / carboxylate-amine ligase: Theam_0648.
- Glutathione => Cys-Gly + L-Glutamate. Glutathione + H2O <=> Cys-Gly + L-Glutamate (R00494, EC 3.4.19.13). Catalysed by gamma-glutamyltranspeptidase / glutathione hydrolase: Theam_0649.
- Cys-Gly => Glycine + L-Cysteine. Cys-Gly + H2O <=> L-Cysteine + Glycine (R00899, EC 3.4.11.1). Catalysed by leucyl aminopeptidase: Theam_0163.
- Glutathione + L-Amino acid => (5-L-Glutamyl)-L-amino acid + Cys-Gly. Glutathione + L-Amino acid <=> Cys-Gly + (5-L-Glutamyl)-L-amino acid (R01262, EC 2.3.2.2). Catalysed by gamma-glutamyltranspeptidase / glutathione hydrolase: Theam_0649.
- R-S-Glutathione => R-S-Cysteinylglycine + L-Glutamate. R-S-Glutathione + H2O <=> R-S-Cysteinylglycine + L-Glutamate (R03916, EC 2.3.2.2). Catalysed by gamma-glutamyltranspeptidase / glutathione hydrolase: Theam_0649.
- R-S-Cysteinylglycine => S-Substituted L-cysteine + Glycine. R-S-Cysteinylglycine + H2O <=> S-Substituted L-cysteine + Glycine (R04951, EC 3.4.11.1). Catalysed by leucyl aminopeptidase: Theam_0163.
- NADP+ => NADPH. Isocitrate + NADP+ <=> 2-Oxoglutarate + CO2 + NADPH + H+ (R00267, EC 1.1.1.42). Catalysed by isocitrate dehydrogenase: Theam_1023.
- Putrescine => Spermidine. S-Adenosylmethioninamine + Putrescine <=> 5'-Methylthioadenosine + Spermidine (R01920, EC 2.5.1.16). Catalysed by spermidine synthase: Theam_0291.
- Cadaverine => Aminopropylcadaverine. S-Adenosylmethioninamine + Cadaverine <=> 5'-Methylthioadenosine + Aminopropylcadaverine (R08359, EC 2.5.1.16). Catalysed by spermidine synthase: Theam_0291.
